Organism: Tuber borchii. Proteins placed by automatic annotation (unreviewed entries).

Sub-pathway: 2-dehydro-3-deoxy-D-gluconate from pectin
Step 1 of 5: pectinesterase (EC 3.1.1.11). Genes: B9Z19DRAFT_1099399 (A0A2T7A2W6)
  [(1->4)-alpha-D-galacturonosyl methyl ester](n) + n H2O = [(1->4)-alpha-D-galacturonosyl](n) + n methanol + n H(+) [RHEA:22380]

Pathway: pectin degradation (glycan metabolism) in Tuber borchii.
